EMBL GEMs Desulfuribacillus stibiiarsenatis MLFW 2: Transport, extracellular
Organism: Desulfuribacillus stibiiarsenatis MLFW 2
28 reactions and 19 genes.
The model file names no subsystems; reactions are grouped by the subsystem or pathway that their identifiers have in BiGG, VMH, KEGG or MetaCyc, so a group may be only a fragment of its pathway.

1. 4 aminobutyrate reversible transport in via proton symport
   4-Aminobutanoate [extracellular space] + H+ [extracellular space] <=> 4-Aminobutanoate [cytosol] + H+ [cytosol]

2. Acetaldehyde reversible transport
   Acetaldehyde [extracellular space] <=> Acetaldehyde [cytosol]
   Genes: none (spontaneous)

3. L alanine reversible transport via proton symport
   L-Alanine [extracellular space] + H+ [extracellular space] <=> L-Alanine [cytosol] + H+ [cytosol]
   Genes: WP_083248189.1

4. Alanine-Sodium symporter
   L-Alanine [extracellular space] + Sodium [extracellular space] => L-Alanine [cytosol] + Sodium [cytosol]
   Genes: WP_083248189.1

5. D arabinose reversible transport
   D Arabinose [extracellular space] <=> D Arabinose [cytosol]

6. Lysine/Cadaverine antiporter
   1,5-Diaminopentane [cytosol] + H+ [extracellular space] + L-Lysine [extracellular space] => H+ [cytosol] + L-Lysine [cytosol] + 1,5-Diaminopentane [extracellular space]

7. CO2 transporter via diffusion
   CO2 [extracellular space] <=> CO2 [cytosol]
   Genes: none (spontaneous)

8. Deoxyadenosine transport in via proton symport
   Deoxyadenosine [extracellular space] + H+ [extracellular space] => Deoxyadenosine [cytosol] + H+ [cytosol]

9. D lactate transport via proton symport
   H+ [extracellular space] + D-Lactate [extracellular space] <=> H+ [cytosol] + D-Lactate [cytosol]
   Genes: WP_069703192.1

10. Glyceraldehyde facilitated diffusion
   D-Glyceraldehyde [extracellular space] <=> D-Glyceraldehyde [cytosol]

11. Glycerol transport via channel
   Glycerol [cytosol] <=> Glycerol [extracellular space]

12. Glycine reversible transport via proton symport
   Glycine [extracellular space] + H+ [extracellular space] <=> Glycine [cytosol] + H+ [cytosol]
   Genes: WP_083248189.1

13. Guanine reversible transport via proton symport
   Guanine [extracellular space] + H+ [extracellular space] => Guanine [cytosol] + H+ [cytosol]
   Genes: WP_069702530.1

14. H2O transport via diffusion
   H2O [extracellular space] <=> H2O [cytosol]
   Genes: none (spontaneous)

15. H2St
   Hydrogen sulfide [extracellular space] <=> Hydrogen sulfide [cytosol]
   Genes: none (spontaneous)

16. Hypoxanthine reversible transport via proton symport
   H+ [extracellular space] + Hypoxanthine [extracellular space] => H+ [cytosol] + Hypoxanthine [cytosol]
   Genes: WP_069702530.1

17. Potassium reversible transport  via proton symport
   H+ [extracellular space] + Potassium [extracellular space] => H+ [cytosol] + Potassium [cytosol]
   Genes: WP_069703150.1 or (WP_069701421.1 and WP_069703150.1)

18. Mannose-6-phosphate transport via phosphate antiport
   2 Phosphate [cytosol] + D-Mannose 6-phosphate [extracellular space] => D-Mannose 6-phosphate [cytosol] + 2 Phosphate [extracellular space]

19. Sodium proton antiporter  HNA is 11
   Sodium [cytosol] + H+ [extracellular space] => H+ [cytosol] + Sodium [extracellular space]
   Genes: WP_069700780.1 or WP_069703007.1 or WP_069703008.1 or WP_069703009.1 or WP_069703010.1 or WP_069703098.1 or WP_083248430.1 or WP_083248467.1 or WP_083248468.1

20. Ammonia reversible transport
   Ammonium [extracellular space] <=> Ammonium [cytosol]
   Genes: WP_069701679.1 or WP_083248210.1 (can also be spontaneous)

21. NO transport (diffusion)
   Nitric oxide [extracellular space] <=> Nitric oxide [cytosol]

22. O2 transport  diffusion
   O2 [extracellular space] <=> O2 [cytosol]
   Genes: none (spontaneous)

23. L proline reversible transport via proton symport
   H+ [extracellular space] + L-Proline [extracellular space] <=> H+ [cytosol] + L-Proline [cytosol]
   Genes: WP_083248173.1

24. Na+/Proline-L symporter
   Sodium [extracellular space] + L-Proline [extracellular space] => Sodium [cytosol] + L-Proline [cytosol]
   Genes: WP_083248173.1

25. SO4t4 2
   2 Sodium [extracellular space] + Sulfate [extracellular space] => 2 Sodium [cytosol] + Sulfate [cytosol]
   Genes: WP_069701553.1

26. Spermidine transport out via proton antiport
   Spermidine [cytosol] + H+ [extracellular space] => H+ [cytosol] + Spermidine [extracellular space]
   Genes: WP_069703047.1

27. Succinate transport out via proton antiport
   Succinate [cytosol] + H+ [extracellular space] => H+ [cytosol] + Succinate [extracellular space]

28. Urea transport via facilitate diffusion
   Urea [extracellular space] <=> Urea [cytosol]